NAD biosynthesis I (from aspartate)

Organism: Oryza sativa Indica Group
Source: Plant Reactome R-OSI-1119384

Inferred computationally, by protein orthology, from the curated rice pathway; names of forms and residue numbers follow that pathway's proteins.

Part of: Cofactor biosyntheses

Steps, following the curated links (steps without a link are placed after those that make their inputs):

Step 1: O2+L-aspartate->H2O2+iminoaspartate
Inputs: L-Asp [cytosol] + O2 [cytosol]
Outputs: iminoaspartate [cytoplasm] + H2O2 [cytosol]
Enzyme or catalyst: BGIOSGA007475 [cytosol], oxidoreductase activity, acting on the CH-NH2 group of donors, oxygen as acceptor (EC 1.4.3)
Where:
  L-Asp = L-aspartate(1-)
  iminoaspartate = iminoaspartic acid
Leads to: step 2

Step 2: iminoaspartate+dihydroxy-acetone-phosphate->quinolinate+H2O+phosphate
Inputs: iminoaspartate [cytoplasm] + DHAP [cytosol]
Outputs: 2 H2O [cytosol] + Pi [cytosol] + QUIN [cytosol]
Enzyme or catalyst: BGIOSGA036344 [cytosol], quinolinate synthetase A activity
Where:
  DHAP = glycerone phosphate(2-)
  QUIN = quinolinate(2-)
Leads to: step 3

Step 3: Nicotinate-nucleotide pyrophosphorylase (carboxylating)
Inputs: PRPP + QUIN
Outputs: CO2 + PPi + NAMN
Takes place in: cytosol
Enzyme or catalyst: BGIOSGA031233, nicotinate-nucleotide diphosphorylase (carboxylating) activity (EC 2.4.2.19)
Where:
  PRPP = 5-O-phosphonato-alpha-D-ribofuranosyl diphosphate(5-)
  NAMN = nicotinate D-ribonucleotide(2-)

Step 4: NAD(+) synthetase (glutamine-hydrolysing)
Inputs: ATP + H2O + L-Gln + NAAD
Outputs: AMP + L-Glu + NAD+ + PPi
Takes place in: cytosol
Enzyme or catalyst: OsI_25032, NAD+ synthase (glutamine-hydrolyzing) activity (EC 6.3.5.1)
Where:
  L-Gln = L-glutamine zwitterion
  NAAD = deamido-NAD(2-)
  L-Glu = L-glutamate(1-)

Members (4): BGIOSGA007475, BGIOSGA031233, BGIOSGA036344, OsI_25032